Organism: Oxalobacter formigenes OXCC13. Proteins placed by automatic annotation (unreviewed entries).

Sub-pathway: AMP from IMP
Step 1 of 2: adenylosuccinate synthase (EC 6.3.4.4). Genes: purA (OFBG_00200, C3X7J6)
  IMP + L-aspartate + GTP = N(6)-(1,2-dicarboxyethyl)-AMP + GDP + phosphate + 2 H(+) [RHEA:15753]
Step 2 of 2: adenylosuccinate lyase (EC 4.3.2.2). Genes: purB (OFBG_01539, C3XBD5)
  N(6)-(1,2-dicarboxyethyl)-AMP = fumarate + AMP [RHEA:16853]
  (2S)-2-[5-amino-1-(5-phospho-beta-D-ribosyl)imidazole-4-carboxamido]succinate = 5-amino-1-(5-phospho-beta-D-ribosyl)imidazole-4-carboxamide + fumarate [RHEA:23920]

Pathway: AMP biosynthesis via de novo pathway (purine metabolism) in Oxalobacter formigenes OXCC13.
